Organism: Setaria italica
Source: MapMan bin assignment (PLAZA 5.0)

Cysteine-type peptidase activities (61):
Seita.1G063900, Seita.1G064000, Seita.1G064100, Seita.1G158600, Seita.1G252200, Seita.1G257900, Seita.1G334600, Seita.1G362500, Seita.2G210200, Seita.2G220600, Seita.2G408400, Seita.3G032700, Seita.3G067600, Seita.3G120900, Seita.3G185600, Seita.3G280700, Seita.3G324000, Seita.4G005000, Seita.4G240100, Seita.4G279700, Seita.4G280700, Seita.5G170200, Seita.5G201900, Seita.5G311900, Seita.5G420800,
Seita.5G467700, Seita.6G095900, Seita.6G096000, Seita.6G096100, Seita.6G096200, Seita.6G096300, Seita.6G245800, Seita.7G037800, Seita.7G038100, Seita.7G038400, Seita.7G038500, Seita.7G038600, Seita.7G048200, Seita.7G182300, Seita.7G186900, Seita.7G264300, Seita.8G000400, Seita.8G038200, Seita.8G061300, Seita.8G061400, Seita.8G061600, Seita.8G061700, Seita.8G061800, Seita.8G111100, Seita.8G118100,
Seita.8G118500, Seita.9G089100, Seita.9G137200, Seita.9G225200, Seita.9G343800, Seita.9G351500, Seita.9G393300, Seita.9G434900, Seita.9G503800, Seita.9G559500, Seita.9G579500

Serine-type peptidase activities (159):
Seita.9G171900 Seita.9G081900 Seita.7G113900 Seita.5G370200 Seita.9G377100 Seita.5G394600 Seita.5G112100 Seita.9G398100 Seita.5G303900 Seita.9G106500 Seita.7G277500 Seita.5G047600 Seita.3G141300 Seita.2G312900 Seita.9G407400 Seita.7G009400 Seita.4G026100 Seita.7G030900 Seita.1G340100 Seita.1G339900 Seita.3G240200 Seita.2G440300 Seita.6G076400 Seita.5G327500 Seita.3G079400
Seita.8G077600 Seita.7G079300 Seita.5G039900 Seita.5G407000 Seita.2G414700 Seita.5G332300 Seita.2G282000 Seita.2G246500 Seita.3G131400 Seita.4G061900 Seita.9G305000 Seita.2G440400 Seita.1G316800 Seita.5G353100 Seita.2G218700 Seita.8G037000 Seita.2G234600 Seita.4G198200 Seita.3G131300 Seita.3G122600 Seita.3G039500 Seita.3G296200 Seita.9G377000 Seita.5G235600 Seita.6G169800
Seita.4G242700 Seita.9G106700 Seita.9G381300 Seita.2G234400 Seita.7G086400 Seita.9G429700 Seita.1G163000 Seita.5G036000 Seita.9G194300 Seita.3G167000 Seita.5G325000 Seita.1G177700 Seita.2G109700 Seita.9G472700 Seita.5G036100 Seita.3G174400 Seita.7G324500 Seita.9G303300 Seita.7G079400 Seita.2G284700 Seita.2G415900 Seita.3G105800 Seita.2G234800 Seita.7G005500 Seita.8G134300
Seita.9G359100 Seita.1G015100 Seita.1G304700 Seita.8G094300 Seita.7G203700 Seita.3G091800 Seita.2G118100 Seita.2G227700 Seita.4G219900 Seita.5G370800 Seita.5G314400 Seita.6G157200 Seita.1G263600 Seita.5G101700 Seita.2G327400 Seita.5G044900 Seita.3G191400 Seita.6G235900 Seita.7G079600 Seita.2G091400 Seita.4G102000 Seita.9G429900 Seita.9G349500 Seita.9G543400 Seita.7G206300
Seita.9G430400 Seita.4G046300 Seita.2G234500 Seita.2G234300 Seita.7G051200 Seita.3G097500 Seita.1G132100 Seita.9G376900 Seita.9G509200 Seita.1G349800 Seita.9G194200 Seita.3G097400 Seita.1G294200 Seita.5G331300 Seita.7G010900 Seita.5G158000 Seita.2G118200 Seita.6G113300 Seita.9G253700 Seita.7G123900 Seita.6G250800 Seita.5G329200 Seita.8G097000 Seita.7G186000 Seita.3G229000
Seita.2G069100 Seita.8G200200 Seita.9G381400 Seita.2G234700 Seita.8G249900 Seita.9G340500 Seita.1G046800 Seita.1G340400 Seita.9G303200 Seita.1G116400 Seita.6G028600 Seita.5G157800 Seita.9G428800 Seita.5G157900 Seita.5G412700 Seita.5G177800 Seita.4G170700 Seita.7G173700 Seita.2G068800 Seita.9G153100 Seita.5G202300 Seita.9G567800 Seita.7G051300 Seita.1G155400 Seita.1G199800
Seita.9G533900 Seita.2G069000 Seita.9G368900 Seita.7G269800 Seita.3G391500 Seita.1G245500 Seita.9G469900 Seita.2G297600 Seita.5G285700

Aspartic-type peptidase activities (117):
Seita.1G096100, Seita.1G141900, Seita.1G159600, Seita.1G232800, Seita.1G299200, Seita.1G299400, Seita.1G302500, Seita.1G307800, Seita.1G322500, Seita.2G209600, Seita.2G226200, Seita.2G226300, Seita.2G248900, Seita.2G249000, Seita.2G249100, Seita.2G249200, Seita.2G292400, Seita.2G339600, Seita.2G339700, Seita.2G339800, Seita.2G339900, Seita.2G340000, Seita.2G375100, Seita.2G418400, Seita.3G008400,
Seita.3G016000, Seita.3G054400, Seita.3G118700, Seita.3G123800, Seita.3G143500, Seita.3G151100, Seita.3G151200, Seita.3G183000, Seita.3G249000, Seita.3G265800, Seita.3G330500, Seita.3G330600, Seita.3G330700, Seita.3G330800, Seita.4G013400, Seita.4G013500, Seita.4G014100, Seita.4G014200, Seita.4G014300, Seita.4G014500, Seita.4G040300, Seita.4G040400, Seita.4G084100, Seita.4G090300, Seita.4G116100,
Seita.4G119100, Seita.4G132600, Seita.4G132900, Seita.4G133000, Seita.4G133100, Seita.4G133300, Seita.4G134100, Seita.4G134200, Seita.4G134700, Seita.4G134800, Seita.4G135800, Seita.4G135900, Seita.4G218900, Seita.4G282300, Seita.5G032300, Seita.5G096400, Seita.5G126300, Seita.5G210800, Seita.5G214300, Seita.5G236800, Seita.5G260500, Seita.5G270700, Seita.5G299400, Seita.5G338500, Seita.5G378700,
Seita.5G445100, Seita.5G445200, Seita.5G445300, Seita.5G445400, Seita.5G445500, Seita.5G445600, Seita.5G445700, Seita.5G446100, Seita.5G452600, Seita.5G456600, Seita.6G093900, Seita.6G101200, Seita.6G133400, Seita.6G178600, Seita.6G178900, Seita.6G179000, Seita.6G179200, Seita.6G196200, Seita.7G029400, Seita.7G051500, Seita.7G114100, Seita.7G115900, Seita.7G116000, Seita.7G284200, Seita.7G325800,
Seita.8G035000, Seita.8G060600, Seita.8G060700, Seita.8G090600, Seita.8G090800, Seita.8G091000, Seita.8G129200, Seita.8G143600, Seita.8G154400, Seita.8G162400, Seita.8G242200, Seita.9G218300, Seita.9G424400, Seita.9G424500, Seita.9G461800, Seita.9G496400, Seita.9G513700

Threonine-type peptidase activities (3):
Seita.4G118100, Seita.5G104100, Seita.7G122100

Metallopeptidase activities (64):
Seita.1G032800, Seita.1G111400, Seita.1G166500, Seita.1G210300, Seita.1G253900, Seita.1G272400, Seita.1G311300, Seita.1G315600, Seita.1G329200, Seita.1G350000, Seita.1G377500, Seita.2G098400, Seita.2G098500, Seita.2G098700, Seita.2G098800, Seita.2G099200, Seita.2G108500, Seita.2G185600, Seita.2G327600, Seita.2G359600, Seita.3G089700, Seita.3G121400, Seita.3G176100, Seita.3G217900, Seita.3G311600,
Seita.4G032900, Seita.4G099200, Seita.4G105900, Seita.4G106300, Seita.4G252000, Seita.4G258100, Seita.4G267400, Seita.4G285900, Seita.5G065800, Seita.5G201400, Seita.5G202400, Seita.5G205500, Seita.5G207700, Seita.5G229300, Seita.5G289000, Seita.5G312200, Seita.5G312300, Seita.5G314100, Seita.5G339500, Seita.5G377900, Seita.5G417900, Seita.5G465900, Seita.6G024600, Seita.6G076800, Seita.6G137000,
Seita.6G231600, Seita.6G252600, Seita.7G126300, Seita.7G169700, Seita.7G170600, Seita.7G232200, Seita.9G020800, Seita.9G020900, Seita.9G035500, Seita.9G061800, Seita.9G105800, Seita.9G197100, Seita.9G325000, Seita.9G412600

Protease inhibitor activities (62):
Seita.9G352800, Seita.8G006700, Seita.7G021800, Seita.1G105700, Seita.1G104700, Seita.5G049100, Seita.2G265700, Seita.8G072100, Seita.3G244700, Seita.5G351700, Seita.6G080100, Seita.8G164200, Seita.3G194100, Seita.9G496000, Seita.3G287500, Seita.1G105300, Seita.9G169300, Seita.1G105400, Seita.2G116300, Seita.8G091200, Seita.9G203400, Seita.9G352900, Seita.4G139400, Seita.3G067000, Seita.8G235800,
Seita.8G072500, Seita.3G127000, Seita.5G330000, Seita.5G049000, Seita.8G072200, Seita.8G235600, Seita.5G380800, Seita.7G277200, Seita.5G086800, Seita.1G201900, Seita.1G202100, Seita.9G030600, Seita.7G180200, Seita.7G140700, Seita.1G246600, Seita.7G021600, Seita.9G169400, Seita.8G243200, Seita.3G274900, Seita.1G105500, Seita.5G426300, Seita.3G067300, Seita.3G311700, Seita.3G279000, Seita.7G174400,
Seita.2G388900, Seita.5G086700, Seita.9G203300, Seita.1G105800, Seita.8G072300, Seita.5G329900, Seita.6G030300, Seita.7G141000, Seita.9G352700, Seita.5G046700, Seita.5G330100, Seita.1G104600

MapMan bin: Protein homeostasis > proteolysis
Identifier: 19.4
Parent bin: Protein homeostasis
Child terms with annotated genes: Protein homeostasis > proteolysis > cysteine-type peptidase activities (61); Protein homeostasis > proteolysis > serine-type peptidase activities (159); Protein homeostasis > proteolysis > aspartic-type peptidase activities (117); Protein homeostasis > proteolysis > threonine-type peptidase activities (3); Protein homeostasis > proteolysis > metallopeptidase activities (64); Protein homeostasis > proteolysis > protease inhibitor activities (62)
